Pathway: Two-component system - Spirosoma taeanense
KEGG pathway stae02020
Organism: Spirosoma taeanense (Prokaryotes > Bacteria > Bacteroidota > Spirosoma)
Genes are placed on KEGG's reference pathway by orthology. The organism may not use every step.
Only part of this genome's gene assignments is listed here.
Class: Environmental Information Processing > Signal transduction

## Interactions and regulation (reference wiring, genes placed by orthology)
- Orthophosphate is linked to HNV11_07550 [phoR] group (HNV11_07550 [phoR], HNV11_09160 [phoR], HNV11_21615 [phoR], HNV11_22180 [phoR]) (relation type not given).

## Genes
- HNV11_01865: cytochrome ubiquinol oxidase subunit I [K00425; EC 7.1.1.7]
- cydB (HNV11_01860): cytochrome d ubiquinol oxidase subunit II [K00426; EC 7.1.1.7]
- HNV11_13675: protein-glutamate O-methyltransferase CheR [K00575; EC 2.1.1.80]
- HNV11_01965: acetyl-CoA C-acetyltransferase [K00626; EC 2.3.1.9]
- HNV11_16000: acetyl-CoA C-acyltransferase [K00626; EC 2.3.1.9]
- HNV11_20605: pectin esterase [K01051; EC 3.1.1.11]
- HNV11_04065: alkaline phosphatase family protein [K01113; EC 3.1.3.1]
- HNV11_22580: alkaline phosphatase family protein [K01113; EC 3.1.3.1]
- HNV11_06690: cellulase family glycosylhydrolase [K01179; EC 3.2.1.4]
- HNV11_11420: carbohydrate-binding protein [K01179; EC 3.2.1.4]
- HNV11_16785: glycoside hydrolase family 5 protein [K01179; EC 3.2.1.4]
- HNV11_17060: cellulase [K01179; EC 3.2.1.4]
- wecB (HNV11_18190): UDP-N-acetylglucosamine 2-epimerase (non-hydrolyzing) [K01791; EC 5.1.3.14]
- HNV11_10055: glutamine synthetase [K01915; EC 6.3.1.2]
- HNV11_10060: glutamine synthetase type III [K01915; EC 6.3.1.2]
- HNV11_10630: glutamine synthetase [K01915; EC 6.3.1.2]
- HNV11_00705: polysaccharide export protein [K01991]
- HNV11_02355: sugar transporter [K01991]
- HNV11_03520: polysaccharide biosynthesis\/export family protein [K01991]
- HNV11_18240: polysaccharide export protein [K01991]
- HNV11_21955: COX15/CtaA family protein [K02259; EC 1.17.99.9]
- dnaA (HNV11_03000): chromosomal replication initiator protein [K02313]
- rpoN (HNV11_07450): RNA polymerase sigma-54 factor [K03092]
- HNV11_09760: chemotaxis protein CheB [K03412; EC 3.1.1.61, 3.5.1.44]
- HNV11_16665: chemotaxis protein CheB [K03412; EC 3.1.1.61, 3.5.1.44]
- HNV11_05160: trypsin-like peptidase domain-containing protein [K04771; EC 3.4.21.107]
- HNV11_23645: Do family serine endopeptidase [K04771; EC 3.4.21.107]
- HNV11_07680: DUF4974 domain-containing protein [K07165]
- HNV11_07550: HAMP domain-containing histidine kinase [K07636; EC 2.7.13.3]
- HNV11_09160: HAMP domain-containing histidine kinase [K07636; EC 2.7.13.3]
- HNV11_21615: two-component sensor histidine kinase [K07636; EC 2.7.13.3]
- HNV11_22180: HAMP domain-containing histidine kinase [K07636; EC 2.7.13.3]
- HNV11_04275: M15 family metallopeptidase [K08641; EC 3.4.13.22]
- dctA (HNV11_16245): C4-dicarboxylate transporter DctA [K11103]
- HNV11_01895: GAF domain-containing protein [K11354; EC 2.7.13.3]
- HNV11_03120: TolC family protein [K12340]
- HNV11_05070: TolC family protein [K12340]
- HNV11_05605: TolC family protein [K12340]
- HNV11_08140: TolC family protein [K12340]
- HNV11_10745: TolC family protein [K12340]
- HNV11_11125: TolC family protein [K12340]
- HNV11_12820: TolC family protein [K12340]
- HNV11_13730: TolC family protein [K12340]
- HNV11_14765: TolC family protein [K12340]
- HNV11_23205: TolC family protein [K12340]
- HNV11_06415: PAS domain S-box protein [K13533; EC 2.7.13.3]
- HNV11_09770: PAS domain-containing protein [K13924; EC 2.1.1.80, 3.1.1.61]
- HNV11_00710: polysaccharide biosynthesis tyrosine autokinase [K16692; EC 2.7.10.3]
- HNV11_03515: polysaccharide biosynthesis tyrosine autokinase [K16692; EC 2.7.10.3]
- HNV11_18235: polysaccharide biosynthesis tyrosine autokinase [K16692; EC 2.7.10.3]
- HNV11_15520: TonB-dependent receptor [K19611]
- HNV11_03780: low molecular weight phosphotyrosine protein phosphatase [K25307; EC 3.1.3.48]
